Cell cycle - Phalacrocorax aristotelis (European shag)
KEGG pathway parx04110
Organism: Phalacrocorax aristotelis (European shag) (Eukaryotes > Animals > Birds > other Neoaves)
Genes are placed on KEGG's reference pathway by orthology. The organism may not use every step.
Only part of this genome's gene assignments is listed here.
Class: Cellular Processes > Cell growth and death

## Interactions and regulation (reference wiring, genes placed by orthology)
  GSK3B inhibits CCND1/CCND2/CCND3 by phosphorylation.
  The complex of RBL1 + E2F5/E2F4 + TFDP1/TFDP2 represses expression of MYC.
  MYC inhibits ZBTB17.
  The complex of SMAD4/142048453 [SMAD4] + SMAD3/142049898 [SMAD2] represses expression of MYC.
  The complex of SMAD4/142048453 [SMAD4] + SMAD3/142049898 [SMAD2] induces expression of CDKN1A/142065628 [CDKN1A].
  CDKN1A/142065628 [CDKN1A] inhibits the complex of CDK6 + CCND1/CCND2/CCND3, the complex of CDK2 + CCNE2/CCNE1 and the complex of CDK2 + CCNA1/CCNA2.
  The complex of CDK6 + CCND1/CCND2/CCND3 inhibits RBL1 and RB1 by phosphorylation.
  RBL1 dissociates from the complex of TFDP1/TFDP2 + E2F5/E2F4.
  RB1 dissociates from the complex of TFDP1/TFDP2 + E2F1/E2F2.
  The complex of TFDP1/TFDP2 + E2F1/E2F2 induces expression of CCNE2/CCNE1.
  The complex of CDK2 + CCNE2/CCNE1 inhibits CDKN1B/CDKN1C and RB1 by phosphorylation.
  CDKN1B/CDKN1C binds the complex of CDK6 + CCND1/CCND2/CCND3.
  CDKN1B/CDKN1C inhibits the complex of CDK2 + CCNA1/CCNA2.
  The complex of CDK2 + CCNA1/CCNA2 inhibits RB1, E2F1/E2F2 and FZR1 by phosphorylation.
  TGFB2/TGFB3 indirectly activates SMAD3/142049898 [SMAD2].
  The complex of SKP1/CUL1/RBX1 + SKP2 inhibits CDKN1B/CDKN1C and CDKN1A/142065628 [CDKN1A] by ubiquitination.
  MDM2 inhibits RB1.
  ATM/ATR activates CHEK1 by phosphorylation.
  CHEK1 inhibits CDC25A and CDC25B by phosphorylation.
  CDC25A activates CDK6, CDK2 and CDK1 by dephosphorylation.
  CDC25B activates CDK1 by dephosphorylation.
  CDKN2C inhibits the complex of CDK6 + CCND1/CCND2/CCND3.
  GADD45B/GADD45G/GADD45A activates PCNA.
  GADD45B/GADD45G/GADD45A inhibits CCNB1/CCNB2/CCNB3.
  PCNA inhibits the complex of CDK6 + CCND1/CCND2/CCND3.
  SFN inhibits CCNB1/CCNB2/CCNB3.
  BUB1 binds BUB3.
  YWHAZ group (YWHAZ, YWHAQ, YWHAB, YWHAE, YWHAH, YWHAG) binds CDC25B.
  The complex of BUB1B + MAD2L1/MAD2L2 + BUB3 inhibits ANAPC1 group (ANAPC1, ANAPC2, CDC27, ANAPC5, CDC16, ANAPC7, CDC23, ANAPC10, ANAPC11, CDC26, ANAPC13, ANAPC15, ANAPC16).
  The complex of CDC20 + ANAPC1 group inhibits PTTG1 by ubiquitination.
  The complex of CDC20 + ANAPC1 group indirectly activates the complex of FZR1 + ANAPC1 group.
  PTTG1 inhibits ESPL1.
  ESPL1 inhibits the complex of SMC3 + STAG1/STAG2/142057681 [STAG1_2] + RAD21 + SMC1B/142051496 [SMC1].
  The complex of FZR1 + ANAPC1 group inhibits PLK1 by ubiquitination.
  PLK1 activates CDC25B by phosphorylation.
  CDK7 activates CDK1 and CDK2 by phosphorylation.
  The complex of CDK1 + CCNA1/CCNA2 phosphorylates RB1.
  The complex of CDK1 + CCNB1/CCNB2/CCNB3 activates PLK1 by phosphorylation.
  The complex of SKP1/CUL1/RBX1 + SKP2 inhibits the complex of CDK2 + CCNE2/CCNE1 by ubiquitination.
  ABL1 binds RB1.
  HDAC2/HDAC1 binds RB1.
  WEE1/WEE2 inhibits CDK1 by phosphorylation.
  CDKN1A/142065628 [CDKN1A] indirectly inhibits FBXO5.
  The complex of FBXO5 + ANAPC1 group inhibits FZR1.
  CDC14B/CDC14A activates the complex of FZR1 + ANAPC1 group by dephosphorylation.

## Genes
  CDK1 (142064526): cyclin-dependent kinase 1 [K02087; EC 2.7.11.22, 2.7.11.23]
  CDK6 (142052561): cyclin-dependent kinase 6 [K02091; EC 2.7.11.22]
  BUB1 (142055559): checkpoint serine/threonine-protein kinase [K02178; EC 2.7.11.1]
  BUB3 (142063585): cell cycle arrest protein BUB3 [K02180]
  CDK7 (142050816): cyclin-dependent kinase 7 [K02202; EC 2.7.11.22, 2.7.11.23]
  CDK2 (142048661): cyclin-dependent kinase 2 [K02206; EC 2.7.11.22]
  MCM5 (142048777): DNA replication licensing factor MCM5 [K02209; EC 5.6.2.3]
  MCM7 (142050965): DNA replication licensing factor MCM7 [K02210; EC 5.6.2.3]
  MCM4 (142053386): DNA replication licensing factor MCM4 [K02212; EC 5.6.2.3]
  CHEK1 (142067663): serine/threonine-protein kinase CHEK1 [K02216; EC 2.7.11.1]
  ESPL1 (142048552): separase [K02365; EC 3.4.22.49]
  MAD2L1 (142056018): mitotic spindle assembly checkpoint protein MAD2 [K02537]
  MCM2 (142058584): DNA replication licensing factor MCM2 [K02540; EC 5.6.2.3]
  MCM3 (142054264): DNA replication licensing factor MCM3 [K02541; EC 5.6.2.3]
  MCM6 (142057227): DNA replication licensing factor MCM6 [K02542; EC 5.6.2.3]
  ORC1 (142059159): origin recognition complex subunit 1 [K02603]
  ORC2 (142057559): origin recognition complex subunit 2 [K02604]
  ORC3 (142054535): origin recognition complex subunit 3 [K02605]
  ORC4 (142057200): origin recognition complex subunit 4 [K02606]
  ORC5 (142051831): origin recognition complex subunit 5 [K02607]
  ORC6 (142061027): origin recognition complex subunit 6 [K02608]
  GSK3B (142063428): glycogen synthase kinase 3 beta [K03083; EC 2.7.11.26]
  SKP1 (142061608): S-phase kinase-associated protein 1 [K03094]
  CUL1 (142052917): cullin 1 [K03347]
  ANAPC1 (142055563): anaphase-promoting complex subunit 1 [K03348]
  ANAPC2 (142065823): anaphase-promoting complex subunit 2 [K03349]
  CDC27 (142068019): anaphase-promoting complex subunit 3 [K03350]
  ANAPC5 (142064968): anaphase-promoting complex subunit 5 [K03352]
  CDC16 (142056626): anaphase-promoting complex subunit 6 [K03353]
  ANAPC7 (142064657): anaphase-promoting complex subunit 7 [K03354]
  CDC23 (142061669): anaphase-promoting complex subunit 8 [K03355]
  ANAPC10 (142056149): anaphase-promoting complex subunit 10 [K03357]
  ANAPC11 (142065507): anaphase-promoting complex subunit 11 [K03358]
  CDC26 (142065798): anaphase-promoting complex subunit 12 [K03359]
  CDC20 (142059264): cell division cycle 20, cofactor of APC complex [K03363]
  FZR1 (142049808): cell division cycle 20-like protein 1, cofactor of APC complex [K03364]
  RBX1 (142049877): E3 ubiquitin-protein ligase RBX1 [K03868; EC 2.3.2.32]
  SKP2 (142050657): F-box and leucine-rich repeat protein 1 (S-phase kinase-associated protein 2) [K03875]
  MYC (142053742): Myc proto-oncogene protein [K04377]
  PPP2CB (142055969): serine/threonine-protein phosphatase 2A catalytic subunit [K04382; EC 3.1.3.16]
  PPP2CA (142061607): serine/threonine-protein phosphatase 2A catalytic subunit [K04382; EC 3.1.3.16]
  GADD45B (142049467): growth arrest and DNA-damage-inducible protein [K04402]
  GADD45G (142050328): growth arrest and DNA-damage-inducible protein [K04402]
  GADD45A (142059057): growth arrest and DNA-damage-inducible protein [K04402]
  EP300 (142049887): E1A/CREB-binding protein [K04498; EC 2.3.1.48]
  CREBBP (142062882): E1A/CREB-binding protein [K04498; EC 2.3.1.48]
  142049898: mothers against decapentaplegic homolog 2 [K04500]
  142048453: mothers against decapentaplegic homolog 4 [K04501]
  SMAD4 (142049807): mothers against decapentaplegic homolog 4 [K04501]
  CCND1 (142057984): G1/S-specific cyclin-D1 [K04503]
  RBL1 (142063950): retinoblastoma-like protein 1 [K04681]
  E2F5 (142053534): transcription factor E2F4/5 [K04682]
  E2F4 (142061183): transcription factor E2F4/5 [K04682]
  TFDP1 (142056541): transcription factor Dp-1 [K04683]
  ATM (142052433): serine-protein kinase ATM [K04728; EC 2.7.11.1]
  PCNA (142068258): proliferating cell nuclear antigen [K04802]
  CDC25B (142056821): M-phase inducer phosphatase 2 [K05866; EC 3.1.3.48]
  CCNB1 (142050346): G2/mitotic-specific cyclin-B1 [K05868]
  HDAC2 (142054659): histone deacetylase 1/2 [K06067; EC 3.5.1.98]
  HDAC1 (142066959): histone deacetylase 1/2 [K06067; EC 3.5.1.98]
  RB1 (142054368): retinoblastoma-associated protein [K06618]
  ABL1 (142065818): abelson tyrosine-protein kinase 1 [K06619; EC 2.7.10.2]
  CDKN2C (142059172): cyclin-dependent kinase inhibitor 2C [K06622]
  CDKN1B (142065616): cyclin-dependent kinase inhibitor 1B [K06624]
  142065628: cyclin-dependent kinase inhibitor 1A [K06625]
  CDKN1A (142067188): cyclin-dependent kinase inhibitor 1A [K06625]
  CCNE2 (142053588): G1/S-specific cyclin-E1 [K06626]
  CCNE1 (142061011): G1/S-specific cyclin-E1 [K06626]
  CCNA1 (142053527): cyclin-A [K06627]
  CCNA2 (142056031): cyclin-A [K06627]
  CDC45 (142064763): cell division control protein 45 [K06628]
  DBF4 (142052531): protein DBF4 [K06629]
  DBF4B (142067987): protein DBF4 [K06629]
  YWHAE (142066186): 14-3-3 protein epsilon [K06630]
  PLK1 (142062340): polo-like kinase 1 [K06631; EC 2.7.11.21]
  WEE1 (142057889): wee1-like protein kinase [K06632; EC 2.7.11.1]
  WEE2 (142067956): wee1-like protein kinase [K06632; EC 2.7.11.1]
  PTTG1 (142061266): securin [K06635]
  142051496: structural maintenance of chromosome 1 [K06636]
  SMC1B (142065856): structural maintenance of chromosome 1 [K06636]
  BUB1B (142058106): mitotic checkpoint serine/threonine-protein kinase BUB1 beta [K06637; EC 2.7.11.1]
  CDC14B (142050595): cell division cycle 14 [K06639; EC 3.1.3.16, 3.1.3.48]
  CDC14A (142059410): cell division cycle 14 [K06639; EC 3.1.3.16, 3.1.3.48]
  ATR (142059775): serine/threonine-protein kinase ATR [K06640; EC 2.7.11.1]
  MDM2 (142051604): E3 ubiquitin-protein ligase Mdm2 [K06643; EC 2.3.2.27]
  SFN (142066737): stratifin [K06644]
  CDC25A (142052272): M-phase inducer phosphatase 1 [K06645; EC 3.1.3.48]
  SMC3 (142063469): structural maintenance of chromosome 3 (chondroitin sulfate proteoglycan 6) [K06669]
  RAD21 (142053665): cohesin complex subunit SCC1 [K06670]
  142057681: cohesin complex subunit SA-1/2 [K06671]
  STAG1 (142059995): cohesin complex subunit SA-1/2 [K06671]
  STAG2 (142063420): cohesin complex subunit SA-1/2 [K06671]
  142049872: cohesin loading factor subunit SCC2 [K06672]
  NIPBL (142050764): cohesin loading factor subunit SCC2 [K06672]
  E2F2 (142066972): transcription factor E2F2 [K09389]
  TFDP2 (142059774): transcription factor Dp-2 [K09392]
  CDKN1C (142057813): cyclin-dependent kinase inhibitor 1C [K09993]
  CCND2 (142065338): G1/S-specific cyclin-D2 [K10151]
  CCND3 (142067268): G1/S-specific cyclin-D3 [K10152]
  FBXO5 (142054819): F-box protein 5 [K10292]
  ZBTB17 (142066553): zinc finger and BTB domain-containing protein 17 [K10500]
  CDT1 (142060856): chromatin licensing and DNA replication factor 1 [K10727]
  ATRX (142062991): transcriptional regulator ATRX [K10779]
  MAU2 (142049431): MAternally affected uncoordination [K11266]
  PDS5B (142053331): sister chromatid cohesion protein PDS5 [K11267]
  PDS5A (142056571): sister chromatid cohesion protein PDS5 [K11267]
  ESCO1 (142053332): N-acetyltransferase [K11268; EC 2.3.1.-]
  ESCO2 (142054214): N-acetyltransferase [K11268; EC 2.3.1.-]
  DDX11 (142067528): chromosome transmission fidelity protein 1 [K11273; EC 5.6.2.7]
  HDAC8 (142063087): histone deacetylase 8 [K11405; EC 3.5.1.98]
  NDC80 (142053319): kinetochore protein NDC80 [K11547]
  SGO1 (142052715): shugoshin-like 1 [K11580]
  PPP2R5D (142055084): serine/threonine-protein phosphatase 2A regulatory subunit B' [K11584]
  PPP2R5A (142055244): serine/threonine-protein phosphatase 2A regulatory subunit B' [K11584]
  PPP2R5C (142062044): serine/threonine-protein phosphatase 2A regulatory subunit B' [K11584]
  PPP2R5E (142062119): serine/threonine-protein phosphatase 2A regulatory subunit B' [K11584]
  ANAPC13 (142060015): anaphase-promoting complex subunit 13 [K12456]
  TGFB2 (142055222): transforming growth factor beta-2 [K13376]
  TGFB3 (142061902): transforming growth factor beta-3 [K13377]
  MAD2L2 (142066615): mitotic spindle assembly checkpoint protein MAD2B [K13728]
  YWHAZ (142053623): 14-3-3 protein beta/theta/zeta [K16197]
  YWHAQ (142054364): 14-3-3 protein beta/theta/zeta [K16197]
  YWHAB (142063934): 14-3-3 protein beta/theta/zeta [K16197]
  YWHAH (142064745): 14-3-3 protein gamma/eta [K16198]
  YWHAG (142065973): 14-3-3 protein gamma/eta [K16198]
  E2F1 (142064221): transcription factor E2F1 [K17454]
  CCNB2 (142060271): G2/mitotic-specific cyclin-B2 [K21770]
  CCNB3 (142063084): G2/mitotic-specific cyclin-B3 [K21771]
  TRIP13 (142052937): pachytene checkpoint protein 2 [K22399]
  SMAD3 (142060500): mothers against decapentaplegic homolog 3 [K23605]
  WAPL (142064595): wings apart-like protein [K25163]
  ANAPC15 (142061814): anaphase-promoting complex subunit 15 [K25228]
  ANAPC16 (142064427): anaphase-promoting complex subunit 16 [K25229]
  MAD2L1BP (142055366): MAD2L1-binding protein [K26093]
  TICRR (142060407): Treslin [K26117]
